Pathway: Glycerophospholipid metabolism - Enterobacter roggenkampii DSM 16690
KEGG pathway ern00564
Organism: Enterobacter roggenkampii DSM 16690 (Prokaryotes > Bacteria > Enterobacteria > Enterobacter)
Genes are placed on KEGG's reference pathway by orthology. The organism may not use every step.
Class: Metabolism > Lipid metabolism

Phosphatidylethanolamine (PE) biosynthesis, PA => PS => PE (module M00093, partly present):
1. Phosphatidate => CDP-diacylglycerol. Reaction R01799. No gene is listed for this step.
2. CDP-diacylglycerol => Phosphatidylserine. CDP-diacylglycerol + L-Serine <=> CMP + Phosphatidylserine (R01800, EC 2.7.8.8). Catalysed by CDP-diacylglycerol---serine O-phosphatidyltransferase: pssA (BFV67_16660).
3. Phosphatidylserine => Phosphatidylethanolamine. Phosphatidylserine <=> Phosphatidylethanolamine + CO2 (R02055, EC 4.1.1.65). Catalysed by phosphatidylserine decarboxylase: BFV67_01995.

Further reactions:
* 1,2-Diacyl-sn-glycerol => Phosphatidate. ATP + 1,2-Diacyl-sn-glycerol <=> ADP + Phosphatidate (R02240, EC 2.7.1.107). Catalysed by diacylglycerol kinase (ATP): BFV67_01450.
* Phosphatidylcholine => 1-Acyl-sn-glycero-3-phosphocholine. Phosphatidylcholine + H2O <=> 1-Acyl-sn-glycero-3-phosphocholine + Fatty acid (R01315, EC 3.1.1.4). Catalysed by phospholipase A1/A2: BFV67_21205.
* Phosphatidylcholine => 2-Acyl-sn-glycero-3-phosphocholine. Phosphatidylcholine + H2O <=> 2-Acyl-sn-glycero-3-phosphocholine + Fatty acid (R01316, EC 3.1.1.32). Catalysed by phospholipase A1/A2: BFV67_21205.
* sn-Glycero-3-phosphocholine => sn-Glycerol 3-phosphate + Choline. sn-Glycero-3-phosphocholine + H2O <=> Choline + sn-Glycerol 3-phosphate (R01030, EC 3.1.4.46). Catalysed by glycerophosphoryl diester phosphodiesterase: BFV67_01400, BFV67_15200.
* sn-Glycerol 3-phosphate <=> Glycerone phosphate. sn-Glycerol 3-phosphate + NAD+ <=> Glycerone phosphate + NADH + H+ (R00842, EC 1.1.1.94). Catalysed by glycerol-3-phosphate dehydrogenase (NAD(P)+): BFV67_00595.
* 1-Acyl-sn-glycerol 3-phosphate => Phosphatidate. Phosphatidate + CoA <=> 1-Acyl-sn-glycerol 3-phosphate + Acyl-CoA (R02241, EC 2.3.1.51). Catalysed by 1-acyl-sn-glycerol-3-phosphate acyltransferase: BFV67_18580.
* sn-Glycerol 3-phosphate <=> Glycerone phosphate. sn-Glycerol 3-phosphate + NADP+ <=> Glycerone phosphate + NADPH + H+ (R00844, EC 1.1.1.94). Catalysed by glycerol-3-phosphate dehydrogenase (NAD(P)+): BFV67_00595.
* sn-Glycerol 3-phosphate <=> Glycerone phosphate. sn-Glycerol 3-phosphate + FAD <=> Glycerone phosphate + FADH2 (R00848, EC 1.1.5.3). Catalysed by glycerol-3-phosphate dehydrogenase: BFV67_15210, BFV67_20600; glycerol-3-phosphate dehydrogenase subunit B: BFV67_15215; glycerol-3-phosphate dehydrogenase subunit C: BFV67_15220.
* sn-Glycerol 3-phosphate => 1-Acyl-sn-glycerol 3-phosphate. sn-Glycerol 3-phosphate + Acyl-CoA <=> 1-Acyl-sn-glycerol 3-phosphate + CoA (R00851, EC 2.3.1.15). Catalysed by glycerol-3-phosphate O-acyltransferase: BFV67_01445.
* sn-Glycerol 3-phosphate => 1-Acyl-sn-glycerol 3-phosphate. Acyl phosphate + sn-Glycerol 3-phosphate <=> 1-Acyl-sn-glycerol 3-phosphate + Orthophosphate (R12241, EC 2.3.1.275). Catalysed by acyl phosphate:glycerol-3-phosphate acyltransferase: BFV67_18760.
* Phosphatidylserine => 2-Acyl-sn-glycero-3-phosphoserine. Phosphatidylserine + H2O <=> 2-Acyl-sn-glycero-3-phosphoserine + Fatty acid (R04034, EC 3.1.1.32). Catalysed by phospholipase A1/A2: BFV67_21205.
* Phosphatidylethanolamine => 1-Acyl-sn-glycero-3-phosphoethanolamine. Phosphatidylethanolamine + H2O <=> 1-Acyl-sn-glycero-3-phosphoethanolamine + Fatty acid (R02053, EC 3.1.1.4). Catalysed by phospholipase A1/A2: BFV67_21205.
* sn-Glycero-3-phosphoethanolamine => Ethanolamine + sn-Glycerol 3-phosphate. sn-Glycero-3-phosphoethanolamine + H2O <=> Ethanolamine + sn-Glycerol 3-phosphate (R01470, EC 3.1.4.46). Catalysed by glycerophosphoryl diester phosphodiesterase: BFV67_01400, BFV67_15200.
* Phosphatidylethanolamine => 2-Acyl-sn-glycero-3-phosphoethanolamine. Phosphatidylethanolamine + H2O <=> 2-Acyl-sn-glycero-3-phosphoethanolamine + Fatty acid (R02054, EC 3.1.1.32). Catalysed by phospholipase A1/A2: BFV67_21205.
* 2-Acyl-sn-glycero-3-phosphoethanolamine => Phosphatidylethanolamine. Acyl-[acyl-carrier protein] + 2-Acyl-sn-glycero-3-phosphoethanolamine <=> Acyl-carrier protein + Phosphatidylethanolamine (R04864, EC 2.3.1.40). Catalysed by acyl-[acyl-carrier-protein]-phospholipid O-acyltransferase / long-chain-fatty-acid--[acyl-carrier-protein] ligase: BFV67_17820.
* CDP-diacylglycerol => Phosphatidate. CDP-diacylglycerol + H2O <=> CMP + Phosphatidate (R01797, EC 3.6.1.26). Catalysed by CDP-diacylglycerol pyrophosphatase: BFV67_21700.
* CDP-diacylglycerol => Phosphatidylglycerophosphate. CDP-diacylglycerol + sn-Glycerol 3-phosphate <=> CMP + Phosphatidylglycerophosphate (R01801, EC 2.7.8.5). Catalysed by CDP-diacylglycerol---glycerol-3-phosphate 3-phosphatidyltransferase: BFV67_13625.
* Phosphatidylglycerophosphate => Phosphatidylglycerol. Phosphatidylglycerophosphate + H2O <=> Phosphatidylglycerol + Orthophosphate (R02029, EC 3.1.3.27). Catalysed by phosphatidylglycerophosphatase B: BFV67_11885; phosphatidylglycerophosphatase C: BFV67_16535.
* Phosphatidylglycerol => Cardiolipin. 2 Phosphatidylglycerol <=> Cardiolipin + Glycerol (R07390, EC 2.7.8.-). Catalysed by cardiolipin synthase A/B: BFV67_06360, BFV67_12485.

Other genes on the map:
* BFV67_21185: lysophospholipase [K01048; EC 3.1.1.5]
